A KEGG organism pathway
Organism: Komagataeibacter xylinus (Prokaryotes > Bacteria > Alphaproteobacteria > Komagataeibacter)
Genes are placed on KEGG's reference pathway by orthology. The organism may not use every step.

Reactions:
* 5-Aminopentanamide => 5-Aminopentanoate. 5-Aminopentanamide + H2O <=> 5-Aminopentanoate + Ammonia (R02273, EC 3.5.1.30). Catalysed by 5-aminopentanamidase: H845_1510.
* 5-Aminopentanoate <=> 5-Oxopentanoate. 5-Aminopentanoate + 2-Oxoglutarate <=> 5-Oxopentanoate + L-Glutamate (R02274, EC 2.6.1.48). Catalysed by 4-aminobutyrate aminotransferase / (S)-3-amino-2-methylpropionate transaminase / 5-aminovalerate transaminase: H845_1216.
* 5-Oxopentanoate <=> Glutarate. 5-Oxopentanoate + NAD+ + H2O <=> Glutarate + NADH + H+ (R02401, EC 1.2.1.20). Catalysed by succinate-semialdehyde dehydrogenase / glutarate-semialdehyde dehydrogenase: H845_2329, H845_3438, H845_2008, H845_1215, H845_1344.
* Delta1-Piperideine-2-carboxylate => L-Pipecolate. L-Pipecolate + NADP+ <=> Delta1-Piperideine-2-carboxylate + NADPH + H+ (R02203, EC 1.5.1.1). Catalysed by 1-piperideine-2-carboxylate/1-pyrroline-2-carboxylate reductase [NAD(P)H]: H845_2323.
* [Dihydrolipoyllysine-residue succinyltransferase] S-glutaryldihydrolipoyllysine => Glutaryl-CoA. Glutaryl-CoA + Enzyme N6-(dihydrolipoyl)lysine <=> CoA + [Dihydrolipoyllysine-residue succinyltransferase] S-glutaryldihydrolipoyllysine (R02571, EC 2.3.1.61). Catalysed by 2-oxoglutarate dehydrogenase E2 component (dihydrolipoamide succinyltransferase): H845_3002.
* Enzyme N6-(dihydrolipoyl)lysine => Enzyme N6-(lipoyl)lysine. Enzyme N6-(dihydrolipoyl)lysine + NAD+ <=> Enzyme N6-(lipoyl)lysine + NADH + H+ (R07618, EC 1.8.1.4). Catalysed by dihydrolipoyl dehydrogenase: H845_1898, H845_3001.
* L-Lysine <=> (3S)-3,6-Diaminohexanoate (R00461, EC 5.4.3.2). Catalysed by lysine 2,3-aminomutase: H845_2883.
* Delta1-Piperideine-2-carboxylate => L-Pipecolate. L-Pipecolate + NAD+ <=> Delta1-Piperideine-2-carboxylate + NADH + H+ (R02201, EC 1.5.1.1). Catalysed by 1-piperideine-2-carboxylate/1-pyrroline-2-carboxylate reductase [NAD(P)H]: H845_2323.
* L-Hydroxylysine => 5-Phosphooxy-L-lysine. GTP + L-Hydroxylysine <=> GDP + 5-Phosphooxy-L-lysine (R03378, EC 2.7.1.81). Catalysed by hydroxylysine kinase: H845_1614.
* 4-Trimethylammoniobutanal => 4-Trimethylammoniobutanoate. 4-Trimethylammoniobutanal + NAD+ + H2O <=> 4-Trimethylammoniobutanoate + NADH + H+ (R03283, EC 1.2.1.3). Catalysed by aldehyde dehydrogenase (NAD+): H845_1157.

This pathway is Lysine degradation - Komagataeibacter xylinus.
KEGG pathway gxl00310
Class: Metabolism > Amino acid metabolism
